Thecc1EG030529 targets
Theobroma cacao, PlantRegMap

Method: promoter scan with the factor's binding motif, no further support

Genes with the motif in their promoter (454):
Thecc1EG034284, Thecc1EG025937, Thecc1EG012973, Thecc1EG042031, Thecc1EG025547, Thecc1EG000464, Thecc1EG025052, Thecc1EG029425, Thecc1EG015432, Thecc1EG029304, Thecc1EG017177, Thecc1EG006601, Thecc1EG018988, Thecc1EG033715, Thecc1EG037589, Thecc1EG025048, Thecc1EG007870, Thecc1EG035054, Thecc1EG029662, Thecc1EG004977, Thecc1EG025066, Thecc1EG028013, Thecc1EG020487, Thecc1EG015433, Thecc1EG001612,
Thecc1EG015463, Thecc1EG044830, Thecc1EG021347, Thecc1EG015288, Thecc1EG035360, Thecc1EG010673, Thecc1EG031455, Thecc1EG014643, Thecc1EG016572, Thecc1EG001763, Thecc1EG000397, Thecc1EG041587, Thecc1EG034261, Thecc1EG019698, Thecc1EG021959, Thecc1EG005168, Thecc1EG031929, Thecc1EG045539, Thecc1EG014648, Thecc1EG026819, Thecc1EG005280, Thecc1EG005169, Thecc1EG046954, Thecc1EG030043, Thecc1EG001246,
Thecc1EG028810, Thecc1EG017356, Thecc1EG003001, Thecc1EG040807, Thecc1EG010856, Thecc1EG034673, Thecc1EG024826, Thecc1EG042287, Thecc1EG002427, Thecc1EG017745, Thecc1EG038409, Thecc1EG002342, Thecc1EG011860, Thecc1EG044452, Thecc1EG020675, Thecc1EG028642, Thecc1EG010696, Thecc1EG029743, Thecc1EG001322, Thecc1EG046710, Thecc1EG023306, Thecc1EG025591, Thecc1EG004534, Thecc1EG011083, Thecc1EG029224,
Thecc1EG032176, Thecc1EG042173, Thecc1EG004702, Thecc1EG020371, Thecc1EG009082, Thecc1EG023810, Thecc1EG021773, Thecc1EG016269, Thecc1EG019813, Thecc1EG035682, Thecc1EG004494, Thecc1EG020736, Thecc1EG012163, Thecc1EG013869, Thecc1EG029744, Thecc1EG019971, Thecc1EG008448, Thecc1EG027271, Thecc1EG019920, Thecc1EG020867, Thecc1EG024558, Thecc1EG005044, Thecc1EG017288, Thecc1EG004929, Thecc1EG032020,
Thecc1EG044677, Thecc1EG043446, Thecc1EG014376, Thecc1EG025475, Thecc1EG025985, Thecc1EG025953, Thecc1EG027303, Thecc1EG017355, Thecc1EG027072, Thecc1EG037286, Thecc1EG007506, Thecc1EG020228, Thecc1EG038463, Thecc1EG025537, Thecc1EG031348, Thecc1EG006847, Thecc1EG025536, Thecc1EG038247, Thecc1EG032894, Thecc1EG000589, Thecc1EG038867, Thecc1EG002034, Thecc1EG043026, Thecc1EG027958, Thecc1EG012430,
Thecc1EG012504, Thecc1EG007194, Thecc1EG026185, Thecc1EG004892, Thecc1EG045577, Thecc1EG042288, Thecc1EG012192, Thecc1EG037760, Thecc1EG028055, Thecc1EG007447, Thecc1EG004685, Thecc1EG021808, Thecc1EG022517, Thecc1EG042200, Thecc1EG042174, Thecc1EG004478, Thecc1EG020407, Thecc1EG037335, Thecc1EG025908, Thecc1EG020417, Thecc1EG005314, Thecc1EG035806, Thecc1EG045501, Thecc1EG021952, Thecc1EG020258,
Thecc1EG007088, Thecc1EG026689, Thecc1EG046930, Thecc1EG022422, Thecc1EG046702, Thecc1EG046880, Thecc1EG034019, Thecc1EG038173, Thecc1EG009037, Thecc1EG025263, Thecc1EG008128, Thecc1EG025459, Thecc1EG040313, Thecc1EG044877, Thecc1EG015806, Thecc1EG008738, Thecc1EG018320, Thecc1EG006603, Thecc1EG012024, Thecc1EG045504, Thecc1EG044351, Thecc1EG023986, Thecc1EG000982, Thecc1EG006905, Thecc1EG034306,
Thecc1EG021660, Thecc1EG042282, Thecc1EG015985, Thecc1EG008311, Thecc1EG036678, Thecc1EG034795, Thecc1EG007229, Thecc1EG026565, Thecc1EG025345, Thecc1EG032163, Thecc1EG020214, Thecc1EG000735, Thecc1EG012409, Thecc1EG026379, Thecc1EG021164, Thecc1EG014902, Thecc1EG022108, Thecc1EG046231, Thecc1EG012347, Thecc1EG014202, Thecc1EG010561, Thecc1EG011191, Thecc1EG006602, Thecc1EG029073, Thecc1EG028837,
Thecc1EG016854, Thecc1EG025978, Thecc1EG011378, Thecc1EG014489, Thecc1EG021755, Thecc1EG043128, Thecc1EG007222, Thecc1EG031631, Thecc1EG014027, Thecc1EG031836, Thecc1EG007572, Thecc1EG046719, Thecc1EG004630, Thecc1EG014522, Thecc1EG027505, Thecc1EG034225, Thecc1EG034223, Thecc1EG041821, Thecc1EG019865, Thecc1EG039193, Thecc1EG022738, Thecc1EG016099, Thecc1EG021984, Thecc1EG041269, Thecc1EG025678,
Thecc1EG045219, Thecc1EG025013, Thecc1EG021586, Thecc1EG034258, Thecc1EG004346, Thecc1EG005225, Thecc1EG020066, Thecc1EG038713, Thecc1EG042261, Thecc1EG037147, Thecc1EG015947, Thecc1EG038176, Thecc1EG035185, Thecc1EG037252, Thecc1EG018258, Thecc1EG041125, Thecc1EG030237, Thecc1EG027569, Thecc1EG046898, Thecc1EG034784, Thecc1EG027073, Thecc1EG034305, Thecc1EG042605, Thecc1EG037721, Thecc1EG004912,
Thecc1EG015202, Thecc1EG006061, Thecc1EG021661, Thecc1EG010612, Thecc1EG029415, Thecc1EG015362, Thecc1EG003711, Thecc1EG015225, Thecc1EG044405, Thecc1EG003170, Thecc1EG032325, Thecc1EG020608, Thecc1EG042510, Thecc1EG000243, Thecc1EG039264, Thecc1EG037731, Thecc1EG004631, Thecc1EG006130, Thecc1EG023819, Thecc1EG032277, Thecc1EG011608, Thecc1EG011550, Thecc1EG010975, Thecc1EG046890, Thecc1EG037200,
Thecc1EG031601, Thecc1EG042606, Thecc1EG021813, Thecc1EG017002, Thecc1EG023811, Thecc1EG042998, Thecc1EG024145, Thecc1EG011272, Thecc1EG029800, Thecc1EG032284, Thecc1EG038202, Thecc1EG004481, Thecc1EG037662, Thecc1EG007264, Thecc1EG035067, Thecc1EG041042, Thecc1EG027786, Thecc1EG013668, Thecc1EG029667, Thecc1EG037069, Thecc1EG025653, Thecc1EG028630, Thecc1EG039738, Thecc1EG003129, Thecc1EG021649,
Thecc1EG006609, Thecc1EG018331, Thecc1EG038119, Thecc1EG019874, Thecc1EG036577, Thecc1EG030919, Thecc1EG028818, Thecc1EG015527, Thecc1EG047092, Thecc1EG003878, Thecc1EG024085, Thecc1EG045452, Thecc1EG025968, Thecc1EG030602, Thecc1EG005477, Thecc1EG001970, Thecc1EG044771, Thecc1EG024161, Thecc1EG010503, Thecc1EG037798, Thecc1EG025920, Thecc1EG004144, Thecc1EG037219, Thecc1EG014126, Thecc1EG030035,
Thecc1EG031300, Thecc1EG005267, Thecc1EG035066, Thecc1EG019103, Thecc1EG011672, Thecc1EG024918, Thecc1EG025728, Thecc1EG036269, Thecc1EG033386, Thecc1EG011271, Thecc1EG029674, Thecc1EG006157, Thecc1EG026271, Thecc1EG041052, Thecc1EG005082, Thecc1EG006131, Thecc1EG015684, Thecc1EG026023, Thecc1EG026086, Thecc1EG002011, Thecc1EG042286, Thecc1EG004322, Thecc1EG046791, Thecc1EG019939, Thecc1EG007749,
Thecc1EG005079, Thecc1EG042717, Thecc1EG036941, Thecc1EG005181, Thecc1EG021581, Thecc1EG031020, Thecc1EG004447, Thecc1EG016054, Thecc1EG037752, Thecc1EG024732, Thecc1EG012023, Thecc1EG025070, Thecc1EG018751, Thecc1EG014656, Thecc1EG040945, Thecc1EG011354, Thecc1EG030755, Thecc1EG029267, Thecc1EG038213, Thecc1EG015050, Thecc1EG015205, Thecc1EG004495, Thecc1EG018849, Thecc1EG038326, Thecc1EG037160,
Thecc1EG036314, Thecc1EG006088, Thecc1EG042435, Thecc1EG026112, Thecc1EG018893, Thecc1EG008130, Thecc1EG005865, Thecc1EG000955, Thecc1EG025933, Thecc1EG030023, Thecc1EG014726, Thecc1EG037311, Thecc1EG001323, Thecc1EG016281, Thecc1EG012162, Thecc1EG030338, Thecc1EG025347, Thecc1EG027785, Thecc1EG040905, Thecc1EG034472, Thecc1EG015150, Thecc1EG016983, Thecc1EG002856, Thecc1EG015933, Thecc1EG010748,
Thecc1EG001539, Thecc1EG008292, Thecc1EG003703, Thecc1EG004127, Thecc1EG029645, Thecc1EG023801, Thecc1EG029564, Thecc1EG004743, Thecc1EG041870, Thecc1EG034444, Thecc1EG017489, Thecc1EG041831, Thecc1EG038586, Thecc1EG032334, Thecc1EG040575, Thecc1EG042003, Thecc1EG012594, Thecc1EG042436, Thecc1EG029205, Thecc1EG042968, Thecc1EG040932, Thecc1EG015782, Thecc1EG002784, Thecc1EG029878, Thecc1EG035997,
Thecc1EG027410, Thecc1EG023711, Thecc1EG015053, Thecc1EG018979, Thecc1EG010705, Thecc1EG015134, Thecc1EG025615, Thecc1EG007949, Thecc1EG000194, Thecc1EG020331, Thecc1EG045604, Thecc1EG019187, Thecc1EG021765, Thecc1EG001538, Thecc1EG011771, Thecc1EG015192, Thecc1EG021548, Thecc1EG043595, Thecc1EG041151, Thecc1EG012202, Thecc1EG025106, Thecc1EG005221, Thecc1EG009591, Thecc1EG043735, Thecc1EG004777,
Thecc1EG029414, Thecc1EG003118, Thecc1EG006600, Thecc1EG005852
